A KEGG organism pathway
Organism: Myotis brandtii (Brandt's bat) (Eukaryotes > Animals > Mammals > Chiroptera)
Derived from the reference map by orthology, which does not show that the pathway is active here.

Interactions and regulation (reference wiring, genes placed by orthology):
- RXFP1 binds GNAO1, 102252262 [GNAS]/102255448 [GNAS] and GNAI3/GNAI2/GNAI1.
- GNAO1 inhibits ADCY5.
- GNAO1 binds GNB1 group (GNB1, GNB2, GNB3, GNB4, GNB5, GNG2, GNG4, GNG5, GNG7, GNG11, GNG12, GNG13, GNGT2, 102252218 [GNB4], 102258952 [GNG5], 102263275 [GNG5], 102250013 [GNG10], 102263426 [GNG11], 102240295 [GNG12]).
- ADCY5 activates 3',5'-Cyclic AMP.
- 3',5'-Cyclic AMP activates PRKACB/PRKACA.
- PRKACB/PRKACA activates CREB1 group (CREB1, ATF2, ATF4, CREB3, CREB3L1, CREB3L2, CREB3L3, CREB3L4, CREB5, ATF6B) and NFKBIA by phosphorylation.
- CREB1 group induces expression of VEGFA group (VEGFA, VEGFB, VEGFC, VEGFD).
- NFKBIA dissociates from NFKB1/RELA.
- NFKB1/RELA induces expression of VEGFA group, NOS2 and MMP2/MMP9.
- GNB1 group activates PIK3CA group (PIK3CA, PIK3CD, PIK3CB, PIK3R1, PIK3R2, PIK3R3).
- PIK3CA group activates Phosphatidylinositol-3,4,5-trisphosphate.
- PIK3CA group indirectly activates RAF1.
- Phosphatidylinositol-3,4,5-trisphosphate activates AKT1/AKT2/AKT3 and PRKCZ/102250265 [PRKCZ]/106726938 [PRKCZ].
- PRKCZ/102250265 [PRKCZ]/106726938 [PRKCZ] indirectly activates ADCY5.
- AKT1/AKT2/AKT3 activates NOS3 by phosphorylation.
- NOS3 activates Nitric oxide.
- Nitric oxide indirectly induces expression of MMP1, MMP9 and MMP2.
- Nitric oxide inhibits SMAD2.
- SMAD2 induces expression of ACTA2 and COL1A2 group (COL1A2, COL1A1, COL3A1, COL4A6, COL4A2, COL4A3, COL4A4, COL4A1, COL4A5, 102254069 [COL1A]).
- RAF1 activates MAP2K1/MAP2K2 by phosphorylation.
- MAP2K1/MAP2K2 activates MAPK1/MAPK3 by phosphorylation.
- MAPK1/MAPK3 indirectly induces expression of VEGFA group, MMP2/MMP9 and NOS1.
- 102252262 [GNAS]/102255448 [GNAS] activates ADCY5.
- 102252262 [GNAS]/102255448 [GNAS] binds GNB1 group.
- GNAI3/GNAI2/GNAI1 binds GNB1 group.
- MMP2 activates EDN1.
- EDN1 activates EDNRB.
- EDNRB binds GNAO1 and GNAI3/GNAI2/GNAI1.
- MMP9 activates EDN1.
- NOS1 activates Nitric oxide.
- NOS2 activates Nitric oxide.
- TGFB1 activates the complex of TGFBR1 + TGFBR2.
- The complex of TGFBR1 + TGFBR2 activates SMAD2.
- INSL3 activates RXFP2.
- RXFP2 binds GNAO1 and 102252262 [GNAS]/102255448 [GNAS].
- GNAO1 inhibits ADCY1 group (ADCY1, ADCY2, ADCY3, ADCY4, ADCY5, ADCY6, ADCY7, ADCY8, ADCY9).
- ADCY1 group activates 3',5'-Cyclic AMP.
- 102252262 [GNAS]/102255448 [GNAS] activates ADCY1 group.
- GNB1 group activates PLCB3 group (PLCB3, PLCB1, PLCB4, PLCB2).
- PLCB3 group indirectly activates PRKCA.
- PRKCA indirectly activates NFKBIA.
- PRKCA activates MAP2K4/MAP2K7 and HRAS/KRAS/NRAS.
- HRAS/KRAS/NRAS activates RAF1.
- MAPK1/MAPK3 activates JUN/FOS.
- MAP2K4/MAP2K7 activates MAPK14 group (MAPK14, MAPK12, MAPK11, MAPK13) and MAPK8/MAPK9/MAPK10 by phosphorylation.
- MAPK8/MAPK9/MAPK10 activates JUN/FOS by phosphorylation.
- MAPK14 group activates JUN/FOS by phosphorylation.
- PIK3CA group activates SRC.
- SRC activates SHC1 group (SHC1, SHC2, SHC3, SHC4).
- SHC1 group activates SOS1/SOS2.
- SOS1/SOS2 activates HRAS/KRAS/NRAS.
- GNAI3/GNAI2/GNAI1 inhibits ADCY1 group.
- EGFR activates GRB2.
- GRB2 activates SHC1 group.
- INSL5 activates RXFP4.
- RXFP4 binds GNAO1, GNAI3/GNAI2/GNAI1 and GNA15.
- GNA15 activates PLCB3 group.
- PLCB3 group activates D-myo-Inositol 1,4,5-trisphosphate and Diacylglycerol.

Genes:
- PIK3CA (102239669): phosphatidylinositol-4,5-bisphosphate 3-kinase catalytic subunit alpha [K00922; EC 2.7.1.153]
- PIK3CD (102252921): phosphatidylinositol-4,5-bisphosphate 3-kinase catalytic subunit delta [K00922; EC 2.7.1.153]
- PIK3CB (102260487): phosphatidylinositol-4,5-bisphosphate 3-kinase catalytic subunit beta [K00922; EC 2.7.1.153]
- MMP1 (102253167): matrix metallopeptidase 1 [K01388; EC 3.4.24.7]
- MMP2 (102260608): matrix metallopeptidase 2 [K01398; EC 3.4.24.24]
- MMP9 (102260281): matrix metallopeptidase 9 [K01403; EC 3.4.24.35]
- NFKB1 (102255251): nuclear factor kappa B subunit 1 [K02580]
- PIK3R1 (102242302): phosphoinositide-3-kinase regulatory subunit 1 [K02649]
- PIK3R2 (102253405): phosphoinositide-3-kinase regulatory subunit 2 [K02649]
- PIK3R3 (102258430): phosphoinositide-3-kinase regulatory subunit 3 [K02649]
- PRKCA (102260557): protein kinase C alpha [K02677; EC 2.7.11.13]
- HRAS (102263667): HRas proto-oncogene, GTPase [K02833]
- SOS1 (102252301): SOS Ras/Rac guanine nucleotide exchange factor 1 [K03099]
- SOS2 (102259408): SOS Ras/Rho guanine nucleotide exchange factor 2 [K03099]
- EDNRB (102246240): endothelin receptor type B [K04198]
- RXFP1 (102258872): relaxin family peptide receptor 1 [K04306]
- RXFP2 (102247591): relaxin family peptide receptor 2 [K04307]
- PRKACB (102244919): protein kinase cAMP-activated catalytic subunit beta [K04345; EC 2.7.11.11]
- PRKACA (102252927): protein kinase cAMP-activated catalytic subunit alpha [K04345; EC 2.7.11.11]
- 102240295: guanine nucleotide-binding protein G(I)/G(S)/G(O) subunit gamma-7 [K04347]
- GNG12 (102242875): G protein subunit gamma 12 [K04347]
- EGFR (102257758): epidermal growth factor receptor [K04361; EC 2.7.10.1]
- GRB2 (102241832): growth factor receptor bound protein 2 [K04364]
- RAF1 (102254003): Raf-1 proto-oncogene, serine/threonine kinase [K04366; EC 2.7.11.1]
- MAP2K1 (102240696): mitogen-activated protein kinase kinase 1 [K04368; EC 2.7.12.2]
- MAP2K2 (102245571): mitogen-activated protein kinase kinase 2 [K04369; EC 2.7.12.2]
- MAPK1 (102245641): mitogen-activated protein kinase 1 [K04371; EC 2.7.11.24]
- MAPK3 (102255250): mitogen-activated protein kinase 3 [K04371; EC 2.7.11.24]
- ATF4 (102238786): activating transcription factor 4 [K04374]
- FOS (102246307): Fos proto-oncogene, AP-1 transcription factor subunit [K04379]
- TGFBR2 (102248472): transforming growth factor beta receptor 2 [K04388; EC 2.7.11.30]
- MAP2K4 (102244251): mitogen-activated protein kinase kinase 4 [K04430; EC 2.7.12.2]
- MAP2K7 (102247950): mitogen-activated protein kinase kinase 7 [K04431; EC 2.7.12.2]
- ARRB2 (102246094): arrestin beta 2 [K04439]
- ARRB1 (102264231): arrestin beta 1 [K04439]
- MAPK8 (102246292): mitogen-activated protein kinase 8 [K04440; EC 2.7.11.24]
- MAPK9 (102259984): mitogen-activated protein kinase 9 [K04440; EC 2.7.11.24]
- MAPK10 (102263026): mitogen-activated protein kinase 10 [K04440; EC 2.7.11.24]
- MAPK14 (102248097): mitogen-activated protein kinase 14 [K04441; EC 2.7.11.24]
- MAPK12 (102254628): mitogen-activated protein kinase 12 [K04441; EC 2.7.11.24]
- MAPK11 (102254920): mitogen-activated protein kinase 11 [K04441; EC 2.7.11.24]
- MAPK13 (106723559): mitogen-activated protein kinase 13 [K04441; EC 2.7.11.24]
- JUN (102260808): Jun proto-oncogene, AP-1 transcription factor subunit [K04448]
- ATF2 (102241887): activating transcription factor 2 [K04450]
- AKT1 (102251050): RAC-alpha serine/threonine-protein kinase [K04456; EC 2.7.11.1]
- AKT2 (102254191): AKT serine/threonine kinase 2 [K04456; EC 2.7.11.1]
- AKT3 (102254864): AKT serine/threonine kinase 3 [K04456; EC 2.7.11.1]
- SMAD2 (102256193): SMAD family member 2 [K04500]
- GNAO1 (102263380): G protein subunit alpha o1 [K04534]
- GNB1 (102257321): G protein subunit beta 1 [K04536]
- GNB2 (102257762): G protein subunit beta 2 [K04537]
- 102252218: guanine nucleotide-binding protein subunit beta-4-like [K04538]
- GNB4 (102263696): G protein subunit beta 4 [K04538]
- GNB5 (102242731): G protein subunit beta 5 [K04539]
- GNG4 (102259768): G protein subunit gamma 4 [K04541]
- GNG5 (102250530): G protein subunit gamma 5 [K04542]
- 102258952: guanine nucleotide-binding protein G(I)/G(S)/G(O) subunit gamma-5 [K04542]
- 102263275: guanine nucleotide-binding protein G(I)/G(S)/G(O) subunit gamma-5 [K04542]
- GNG7 (102238618): G protein subunit gamma 7 [K04543]
- 102250013: guanine nucleotide-binding protein G(I)/G(S)/G(O) subunit gamma-10 [K04545]
- GNG11 (102254808): guanine nucleotide-binding protein G(I)/G(S)/G(O) subunit gamma-11 [K04546]
- 102263426: guanine nucleotide-binding protein G(I)/G(S)/G(O) subunit gamma-11 [K04546]
- GNG13 (102257413): G protein subunit gamma 13 [K04547]
- GNGT2 (102252604): G protein subunit gamma transducin 2 [K04549]
- GNAI3 (102239557): G protein subunit alpha i3 [K04630]
- GNAI2 (102249318): G protein subunit alpha i2 [K04630]
- GNAI1 (102256872): G protein subunit alpha i1 [K04630]
- 102252262: guanine nucleotide-binding protein G(s) subunit alpha isoforms short [K04632]
- 102255448: neuroendocrine secretory protein 55 [K04632]
- GNA15 (102248280): G protein subunit alpha 15 [K04637]
- TGFBR1 (102241353): transforming growth factor beta receptor 1 [K04674; EC 2.7.11.30]
- NFKBIA (102256580): NFKB inhibitor alpha [K04734]
- RELA (102263790): RELA proto-oncogene, NF-kB subunit [K04735]
- VEGFA (102254357): vascular endothelial growth factor A [K05448]
- VEGFC (102252136): vascular endothelial growth factor C [K05449]
- VEGFD (102260639): vascular endothelial growth factor D [K05449]
- SRC (102247553): SRC proto-oncogene, non-receptor tyrosine kinase [K05704; EC 2.7.10.2]
- PLCB3 (102238655): phospholipase C beta 3 [K05858; EC 3.1.4.11]
- PLCB1 (102240650): phospholipase C beta 1 [K05858; EC 3.1.4.11]
- PLCB4 (102241255): phospholipase C beta 4 [K05858; EC 3.1.4.11]
- PLCB2 (102254054): phospholipase C beta 2 [K05858; EC 3.1.4.11]
- CREB1 (102246867): cAMP responsive element binding protein 1 [K05870]
- COL1A2 (102253918): collagen type I alpha 2 chain [K06236]
- 102254069: collagen type I alpha [K06236]
- COL1A1 (102259707): collagen type I alpha 1 chain [K06236]
- COL4A6 (102242641): collagen type IV alpha 6 chain [K06237]
- COL4A2 (102243536): collagen type IV alpha 2 chain [K06237]
- COL4A3 (102248314): collagen type IV alpha 3 chain [K06237]
- COL4A4 (102249405): collagen type IV alpha 4 chain [K06237]
- COL4A1 (102249508): collagen type IV alpha 1 chain [K06237]
- COL4A5 (102256779): collagen type IV alpha 5 chain [K06237]
- SHC1 (102245916): SHC adaptor protein 1 [K06279]
- GNB3 (102262102): G protein subunit beta 3 [K07825]
- GNG2 (102253997): G protein subunit gamma 2 [K07826]
- KRAS (102244940): KRAS proto-oncogene, GTPase [K07827]
- NRAS (102247606): neuroblastoma RAS viral oncogene homolog [K07828]
- ADCY1 (102257679): adenylate cyclase 1 [K08041; EC 4.6.1.1]
- ADCY2 (102260356): adenylate cyclase 2 [K08042; EC 4.6.1.1]
- ADCY3 (102261014): adenylate cyclase 3 [K08043; EC 4.6.1.1]
- ADCY4 (102247996): adenylate cyclase 4 [K08044; EC 4.6.1.1]
- ADCY5 (102257731): adenylate cyclase 5 [K08045; EC 4.6.1.1]
- ADCY6 (102248773): adenylate cyclase 6 [K08046; EC 4.6.1.1]
- ADCY7 (102253549): adenylate cyclase 7 [K08047; EC 4.6.1.1]
- ADCY8 (102249345): adenylate cyclase 8 [K08048; EC 4.6.1.1]
- ADCY9 (102248953): adenylate cyclase 9 [K08049; EC 4.6.1.1]
- RXFP4 (102259008): relaxin family peptide receptor 4 [K08398]
- CREB5 (102240701): cAMP responsive element binding protein 5 [K09047]
- CREB3 (102241829): cAMP responsive element binding protein 3 [K09048]
- CREB3L1 (102244833): cAMP responsive element binding protein 3 like 1 [K09048]
- CREB3L2 (102245296): cAMP responsive element binding protein 3 like 2 [K09048]
- CREB3L3 (102251355): cAMP responsive element binding protein 3 like 3 [K09048]
- CREB3L4 (102258024): cAMP responsive element binding protein 3 like 4 [K09048]
- ATF6B (102261840): activating transcription factor 6 beta [K09049]
- ACTA2 (102259532): actin, alpha 2, smooth muscle, aorta [K12313]
- NOS1 (102260489): nitric oxide synthase 1 [K13240; EC 1.14.13.39]
- NOS2 (102253125): nitric oxide synthase 2 [K13241; EC 1.14.13.39]
- NOS3 (102256555): nitric oxide synthase 3 [K13242; EC 1.14.13.39]
- TGFB1 (102262083): transforming growth factor beta 1 [K13375]
- EDN1 (102263857): endothelin 1 [K16366]
- VEGFB (102257492): vascular endothelial growth factor B [K16858]
- SHC2 (102251506): SHC adaptor protein 2 [K17447]
- SHC3 (102245983): SHC adaptor protein 3 [K17448]
- SHC4 (102239285): SHC adaptor protein 4 [K17449]
- PRKCZ (102238785): protein kinase C zeta type [K18952; EC 2.7.11.13]
- 102250265: protein kinase C zeta type-like [K18952; EC 2.7.11.13]
- 106726938: protein kinase C zeta type-like [K18952; EC 2.7.11.13]
- COL3A1 (102263100): collagen type III alpha 1 chain [K19720]
- INSL3 (102241672): insulin-like 3 [K21999]
- RLN3 (102254163): relaxin 3 [K22000]
- INSL5 (102246015): insulin-like 5 [K22001]

The pathway described above: Relaxin signaling pathway - Myotis brandtii (Brandt's bat)
KEGG pathway myb04926
Class: Organismal Systems > Endocrine system

Human relaxin-2 ("relaxin"), originally identified as a peptidic hormone of pregnancy, is now known to exert a range of pleiotropic effects including vasodilatory, anti-fibrotic and angiogenic effects in both males and females. It belongs to the so-called relaxin peptide family which includes the insulin-like peptides INSL3 and INSL5, and relaxin-3 (H3) as well as relaxin. INSL3 has clearly defined specialist roles in male and female reproduction, relaxin-3 is primarily a neuropeptide involved in stress and metabolic control, and INSL5 is widely distributed particularly in the gastrointestinal tract. These members of relaxin peptide family exert such effects binding to different kinds of receptors, classified as relaxin family peptide (RXFP) receptors: RXFP1, RXFP2, RXFP3, and RXFP4. These G protein-coupled receptors predominantly bind relaxin, INSL3, relaxin-3, and INSL-5, respectively. RXFP1 activates a wide spectrum of signaling pathways to generate second messengers that include cAMP and nitric oxide, whereas RXFP2 activates a subset of these pathways. Both RXFP3 and RXFP4 inhibit cAMP production, and RXFP3 activate MAP kinases.
